Organism: Sphingomonas koreensis. Proteins placed by automatic annotation (unreviewed entries).

Sub-pathway: L-kynurenine from L-tryptophan
Step 1 of 2: tryptophan 2,3-dioxygenase (EC 1.13.11.11). Genes: kynA (BRX40_08245, A0A1L6J968)
  L-tryptophan + O2 = N-formyl-L-kynurenine [RHEA:24536]

Pathway: L-tryptophan degradation via kynurenine pathway (amino-acid degradation) in Sphingomonas koreensis.
